Trehalose biosynthesis in Maribellus luteus

Class: Glycan biosynthesis. Proteins placed by automatic annotation (unreviewed entries).

Member: alpha,alpha-trehalose-phosphate synthase (UDP-forming) (EC 2.4.1.15). Genes: D1614_13220 (A0A399SVR8)
  D-glucose 6-phosphate + UDP-alpha-D-glucose = alpha,alpha-trehalose 6-phosphate + UDP + H(+) [RHEA:18889]
